Chlorocyclohexane and chlorobenzene degradation in unclassified Anaeroplasmataceae (metagenomic species pangenome msp_1867)
Subsystem of Gut microbiome atlas model msp_1867, a genome-scale metabolic model of unclassified Anaeroplasmataceae (metagenomic species pangenome msp_1867). It holds 4 reactions.
The model file names no subsystems; reactions are grouped by the subsystem or pathway that their identifiers have in BiGG, VMH, KEGG or MetaCyc, so a group may be only a fragment of its pathway.

1. 1,3,4,6-Tetrachloro-1,4-cyclohexadiene chlorohydrolase (rxn03670), EC 3.8.1.5
   H2O + 1,3,4,6-Tetrachloro-1,4-cyclohexadiene <=> H+ + Cl- + 2,4,5-Trichloro-2,5-cyclohexadiene-1-ol  (cytosol)

2. rxn03671, EC 3.8.1.5
   H2O + 2,4,5-Trichloro-2,5-cyclohexadiene-1-ol <=> H+ + Cl- + 2,5-Dichloro-2,5-cyclohexadiene-1,4-diol  (cytosol)

3. beta-hexachlorocyclohexane halidohydrolase (rxn07484), EC 3.8.1.5
   H2O + beta-BHC <=> H+ + Cl- + beta-2,3,4,5,6-Pentachlorocyclohexanol  (cytosol)

4. beta-2,3,4,5,6-Pentachlorocyclohexanol halidohydrolase (rxn07485), EC 3.8.1.5
   H2O + beta-2,3,4,5,6-Pentachlorocyclohexanol <=> H+ + Cl- + beta-2,3,5,6-Tetrachloro-1,4-cyclohexanediol  (cytosol)